Citrate cycle (TCA cycle) - Halomicronema hongdechloris
KEGG pathway hhg00020
Organism: Halomicronema hongdechloris (Prokaryotes > Bacteria > Cyanobacteriota > Halomicronema)
Derived from the reference map by orthology, which does not show that the pathway is active here.
Only part of this genome's gene assignments is listed here.
Class: Metabolism > Carbohydrate metabolism

[Citrate cycle, first carbon oxidation, oxaloacetate => 2-oxoglutarate (module M00010, complete in this genome)]
1) Oxaloacetate + Acetyl-CoA <=> Citrate. Citrate + CoA <=> Acetyl-CoA + H2O + Oxaloacetate (R00351, EC 2.3.3.5). Catalysed by 2-methylcitrate synthase: gltA (XM38_009530).
2) Citrate <=> Isocitrate. Citrate <=> cis-Aconitate + H2O (R01325, EC 4.2.1.3). Catalysed by aconitate hydratase A / 2-methylisocitrate dehydratase: acnA (XM38_033780). Then: Isocitrate <=> cis-Aconitate + H2O (R01900, EC 4.2.1.3). Catalysed by aconitate hydratase A / 2-methylisocitrate dehydratase: acnA. Alternatively: Citrate <=> Isocitrate (R01324, EC 4.2.1.3). Catalysed by aconitate hydratase A / 2-methylisocitrate dehydratase: acnA.
3) Isocitrate => 2-Oxoglutarate. Isocitrate + NADP+ <=> Oxalosuccinate + NADPH + H+ (R01899, EC 1.1.1.42). Catalysed by isocitrate dehydrogenase: icd_2 (XM38_011710). Then: Oxalosuccinate <=> 2-Oxoglutarate + CO2 (R00268, EC 1.1.1.42). Catalysed by isocitrate dehydrogenase: icd_2. Alternatively: Isocitrate + NADP+ <=> 2-Oxoglutarate + CO2 + NADPH + H+ (R00267, EC 1.1.1.42). Catalysed by isocitrate dehydrogenase: icd_2.

[Citrate cycle (TCA cycle, Krebs cycle) (module M00009, partly present)]
1) Acetyl-CoA + Oxaloacetate <=> Citrate. Reaction R00351 (gltA), as in step 1 of module M00010.
2) Citrate <=> Isocitrate. Reaction R01325 (acnA), as in step 2 of module M00010. Then: Reaction R01900 (acnA), as in step 2 of module M00010. Alternatively: Reaction R01324 (acnA), as in step 2 of module M00010.
3) Isocitrate => 2-Oxoglutarate. Reaction R01899 (icd_2), as in step 3 of module M00010. Then: Reaction R00268 (icd_2), as in step 3 of module M00010. Alternatively: Reaction R00267 (icd_2), as in step 3 of module M00010.
4) 2-Oxoglutarate + Enzyme N6-(lipoyl)lysine => [Dihydrolipoyllysine-residue succinyltransferase] S-succinyldihydrolipoyllysine. Reaction R00621 then R03316 or R01700.
5) [Dihydrolipoyllysine-residue succinyltransferase] S-succinyldihydrolipoyllysine <=> Succinyl-CoA + Enzyme N6-(dihydrolipoyl)lysine. Reaction R02570.
6) Enzyme N6-(dihydrolipoyl)lysine <=> Enzyme N6-(lipoyl)lysine. Enzyme N6-(dihydrolipoyl)lysine + NAD+ <=> Enzyme N6-(lipoyl)lysine + NADH + H+ (R07618, EC 1.8.1.4). Catalysed by dihydrolipoyl dehydrogenase: XM38_047700.
7) Succinyl-CoA <=> Succinate. Reaction R00405 or R00432 or R00727 or R10343.
8) Succinate <=> Fumarate. Quinone + Succinate <=> Hydroquinone + Fumarate (R02164, EC 1.3.5.1). Catalysed by succinate dehydrogenase flavoprotein subunit: sdhA (XM38_009300); succinate dehydrogenase iron-sulfur subunit: sdhB (XM38_042750); succinate dehydrogenase cytochrome b subunit: sdhC (XM38_009310).
9) Fumarate <=> (S)-Malate. Reaction R01082.
10) (S)-Malate <=> Oxaloacetate. (S)-Malate + NAD+ <=> Oxaloacetate + NADH + H+ (R00342, EC 1.1.1.37). Catalysed by malate dehydrogenase: ldh2 (XM38_005140), mdh (XM38_008870).

[Further reactions]
  Pyruvate + Thiamin diphosphate => 2-(alpha-Hydroxyethyl)thiamine diphosphate. Pyruvate + Thiamin diphosphate <=> 2-(alpha-Hydroxyethyl)thiamine diphosphate + CO2 (R00014, EC 1.2.4.1). Catalysed by pyruvate dehydrogenase E1 component subunit alpha: pdhA (XM38_033500).
  2-(alpha-Hydroxyethyl)thiamine diphosphate + Enzyme N6-(lipoyl)lysine <=> [Dihydrolipoyllysine-residue acetyltransferase] S-acetyldihydrolipoyllysine + Thiamin diphosphate (R03270, EC 1.2.4.1). Catalysed by pyruvate dehydrogenase E1 component subunit alpha: pdhA.
  [Dihydrolipoyllysine-residue acetyltransferase] S-acetyldihydrolipoyllysine <=> Acetyl-CoA + Enzyme N6-(dihydrolipoyl)lysine. Acetyl-CoA + Enzyme N6-(dihydrolipoyl)lysine <=> CoA + [Dihydrolipoyllysine-residue acetyltransferase] S-acetyldihydrolipoyllysine (R02569, EC 2.3.1.12). Catalysed by pyruvate dehydrogenase E2 component (dihydrolipoyllysine-residue acetyltransferase): pdhC (XM38_005460).

[Modules complete in this genome]
  Citrate cycle, first carbon oxidation, oxaloacetate => 2-oxoglutarate (M00010)
